Organism: Lupinus albus
Source: MapMan bin assignment (PLAZA 5.0)

Genes assigned to this bin (2):
- Lalb_Chr15g0084621
- Lalb_Chr18g0053121

MapMan bin: Nucleotide metabolism > purines > ribonucleotide (RN) anabolism > formylglycinamidine RN synthase
Identifier: 6.1.1.4
Parent bin: Nucleotide metabolism > purines > ribonucleotide (RN) anabolism
